Photosynthesis > photophosphorylation > photosystem II > photosynthetic acclimation > non-photochemical quenching (NPQ) > qE/qZ-type quenching > regulatory protein (DLDG1)
Setaria viridis, MapMan bin assignment (PLAZA 5.0)

Identifier: 1.1.1.5.3.1.5
Parent bin: Photosynthesis > photophosphorylation > photosystem II > photosynthetic acclimation > non-photochemical quenching (NPQ) > qE/qZ-type quenching

Genes assigned to this bin (1):
- LOC117860265 (protein DAY-LENGTH-DEPENDENT DELAYED-GREENING 1, chloroplastic)
